L-leucine biosynthesis in Brucella daejeonensis

Class: Amino-acid biosynthesis. Proteins placed by automatic annotation (unreviewed entries).

Sub-pathway: L-leucine from 3-methyl-2-oxobutanoate
Step 1 of 4: 2-isopropylmalate synthase (EC 2.3.3.13). Genes: leuA (FHS76_002417, A0A7W9AXQ7)
  3-methyl-2-oxobutanoate + acetyl-CoA + H2O = (2S)-2-isopropylmalate + CoA + H(+) [RHEA:21524]
Step 2 of 4: 3-isopropylmalate dehydratase (EC 4.2.1.33). Genes: leuC (FHS76_000385, A0A7W9AU03), leuD (FHS76_000844, A0A7W9ELF9)
  (2R,3S)-3-isopropylmalate = (2S)-2-isopropylmalate [RHEA:32287]
Step 3 of 4: 3-isopropylmalate dehydrogenase (EC 1.1.1.85). Genes: leuB (FHS76_000853, A0A7W9AUU7)
  (2R,3S)-3-isopropylmalate + NAD(+) = 4-methyl-2-oxopentanoate + CO2 + NADH [RHEA:32271]
Step 4 of 4: branched-chain-amino-acid transaminase (EC 2.6.1.42). Genes: ilvE (FHS76_002464, A0A7W9AXS5)
  L-leucine + 2-oxoglutarate = 4-methyl-2-oxopentanoate + L-glutamate [RHEA:18321]
  L-valine + 2-oxoglutarate = 3-methyl-2-oxobutanoate + L-glutamate [RHEA:24813]
  L-isoleucine + 2-oxoglutarate = (S)-3-methyl-2-oxopentanoate + L-glutamate [RHEA:24801]
